Protein homeostasis > ubiquitin-proteasome system > ubiquitin-fold protein conjugation > Cullin-based ubiquitylation complexes > SKP1-CUL1-FBX (SCF) E3 ubiquitin ligase complexes > F-BOX substrate adaptor activities > substrate adaptor (FBX)
Acer truncatum, MapMan bin assignment (PLAZA 5.0)

Identifier: 19.2.2.8.1.4.3
Parent bin: Protein homeostasis > ubiquitin-proteasome system > ubiquitin-fold protein conjugation > Cullin-based ubiquitylation complexes > SKP1-CUL1-FBX (SCF) E3 ubiquitin ligase complexes > F-BOX substrate adaptor activities

Genes assigned to this bin (66):
- Atru.chr1.116
- Atru.chr1.119
- Atru.chr1.120
- Atru.chr1.1395
- Atru.chr1.2424
- Atru.chr1.2426
- Atru.chr1.2429
- Atru.chr1.2430
- Atru.chr1.2722
- Atru.chr1.326
- Atru.chr10.1166
- Atru.chr10.2010
- Atru.chr10.319
- Atru.chr10.320
- Atru.chr11.1487
- Atru.chr12.1174
- Atru.chr12.1378
- Atru.chr13.1136
- Atru.chr13.1218
- Atru.chr13.1224
- Atru.chr13.1237
- Atru.chr13.1238
- Atru.chr13.1239
- Atru.chr13.1249
- Atru.chr13.1252
- Atru.chr13.1253
- Atru.chr13.1491
- Atru.chr13.1648
- Atru.chr13.749
- Atru.chr13.750
- Atru.chr2.2999
- Atru.chr2.3294
- Atru.chr2.3909
- Atru.chr2.465
- Atru.chr3.1699
- Atru.chr3.1786
- Atru.chr3.257
- Atru.chr3.2805
- Atru.chr3.288
- Atru.chr3.300
- Atru.chr3.3003
- Atru.chr3.3109
- Atru.chr3.3207
- Atru.chr3.3209
- Atru.chr3.3255
- Atru.chr3.38
- Atru.chr3.870
- Atru.chr3.873
- Atru.chr4.1261
- Atru.chr4.13
- Atru.chr4.1517
- Atru.chr4.3114
- Atru.chr5.1570
- Atru.chr5.2286
- Atru.chr5.2290
- Atru.chr5.3466
- Atru.chr5.460
- Atru.chr6.1324
- Atru.chr6.1822
- Atru.chr6.2482
- Atru.chr6.646
- Atru.chr8.1486
- Atru.chr8.2626
- Atru.chr8.423
- Atru.chr8.608
- Atru.chr9.2492
